Folate biosynthesis in Veillonella nakazawae
Subsystem of 2682456.3 (emmamglass/ProbioticsAndWomensHealth), a genome-scale metabolic model of Veillonella nakazawae. It holds 14 reactions and 14 genes.
The model file names no subsystems; reactions are grouped by the subsystem or pathway that their identifiers have in BiGG, VMH, KEGG or MetaCyc, so a group may be only a fragment of its pathway.
Identifiers like vaf:D1115_06460 are KEGG genes, often of other species, which seem to stand in for this genome's matching genes.

1. Molybdenum Cofactor Biosynthesis Protein 1 (rxn24829_c), EC 4.1.99.18
   H2O + GTP => 8-amino-2,12,12-trihydroxy-4,4a,5a,6,9,10,11,11a,12,12a-decahydro-[1,3,2]dioxaphosphinino[4',5':5,6]pyrano[3,2-g]pteridine 2-oxide + PPi + H+  (cytosol)
   Genes: vaf:D1115_06460 or mvo:Mvol_0261 or vdn:NCTC11831_00538

2. Gtp 8,9-Hydrolase (rxn00302_c), EC 3.5.4.16
   H2O + GTP => Formamidopyrimidine nucleoside triphosphate + H+  (cytosol)
   Genes: vdn:NCTC11831_00685 or vdn:NCTC11831_01448 or gha:NCTC10459_00851

3. Formamidopyrimidine Nucleoside Triphosphate Amidohydrolase (rxn03419_c), EC 3.5.4.16
   H2O + Formamidopyrimidine nucleoside triphosphate <=> 2,5-Diaminopyrimidine nucleoside triphosphate + Formate + H+  (cytosol)
   Genes: vdn:NCTC11831_00685 or vdn:NCTC11831_01448 or gha:NCTC10459_00851

4. 2,5-Diaminopyrimidine Nucleoside Triphosphate Mutase (rxn03421_c), EC 3.5.4.16
   2,5-Diaminopyrimidine nucleoside triphosphate <=> 2,5-Diamino-6-(5'-triphosphoryl-3',4'-trihydroxy-2'-oxopentyl)- amino-4-oxopyrimidine  (cytosol)
   Genes: vdn:NCTC11831_00685 or vdn:NCTC11831_01448 or gha:NCTC10459_00851

5. 2-Amino-4-Hydroxy-6-(Erythro-1,2,3-Trihydroxypropyl) Dihydropteridine Triphosphate Hydrolase (rxn03174_c), EC 3.5.4.16
   2,5-Diamino-6-(5'-triphosphoryl-3',4'-trihydroxy-2'-oxopentyl)- amino-4-oxopyrimidine => H2O + 7,8-Dihydroneopterin 3'-triphosphate  (cytosol)
   Genes: vdn:NCTC11831_00685 or vdn:NCTC11831_01448 or gha:NCTC10459_00851

6. 2-Amino-4-Hydroxy-6-(Erythro-1,2,3-Trihydroxypropyl) Dihydropteridine Triphosphate Phosphohydrolase (Alkaline Optimum) (rxn03167_c), EC 3.1.3.1
   7,8-Dihydroneopterin 3'-triphosphate + 3 H2O => Dihydroneopterin + 3 Phosphate + 2 H+  (cytosol)
   Genes: pmo:Pmob_1448 or llm:llmg_1854

7. Dihydroneopterin Aldolase (rxn30368_c), EC 4.1.2.25
   Dihydroneopterin <=> Glycolaldehyde + 6-hydroxymethyl dihydropterin  (cytosol)
   Genes: vdn:NCTC11831_01446

8. 2-Amino-4-hydroxy-6-hydroxymethyl-7,8-dihydropteridine:4- (rxn30369_c), EC 2.5.1.15
   6-hydroxymethyl dihydropterin + ABEE <=> H2O + Dihydropteroate  (cytosol)
   Genes: vdn:NCTC11831_01447

9. 7,8-dihydrofolate synthetase (rxn19488_c), EC 6.3.2.12, 6.3.2.17
   ATP + L-Glutamate + Dihydropteroate => ADP + Phosphate + H+ + Dihydrofolate  (cytosol)
   Genes: vdn:NCTC11831_00624

10. 2-amino-4-hydroxy-6-hydroxymethyldihydropteridine diphosphokinase (rxn30396_c), EC 2.7.6.3
   ATP + 6-hydroxymethyl dihydropterin <=> AMP + 2 H+ + 2-Amino-4-hydroxy-6-hydroxymethyl-7-8-dihydropteridinediphosphate  (cytosol)
   Genes: vdn:NCTC11831_01445

11. (2-amino-4-hydroxy-7,8-dihydropteridin-6-yl)methyl-diphosphate:4-aminobenzoate 2-amino-4-hydroxydihydropteridine-6-methenyltransferase (rxn30380_c), EC 2.5.1.15
   ABEE + 2-Amino-4-hydroxy-6-hydroxymethyl-7-8-dihydropteridinediphosphate => Dihydropteroate + PPi  (cytosol)
   Genes: vdn:NCTC11831_01447

12. 2-Amino-4-Hydroxy-6-(Erythro-1,2,3-Trihydroxypropyl) Dihydropteridine Triphosphate Lyase (rxn02986_c), EC 4.2.3.12
   7,8-Dihydroneopterin 3'-triphosphate <=> 6-Pyruvoyltetrahydropterin + Triphosphate  (cytosol)
   Genes: vdn:NCTC11831_00683

13. 7,8-Dihydroneopterin 3'-Triphosphate Acetaldehyde-Lyase (6-Carboxy-5,6,7,8-Tetrahydropterin And Triphosphate-Forming) (rxn16806_c), EC 4.1.2.50
   H2O + 7,8-Dihydroneopterin 3'-triphosphate <=> 2-amino-4-oxo-3,4,5,6,7,8-hexahydropteridine-6-carboxylate + H+ + Acetaldehyde + Triphosphate  (cytosol)
   Genes: vdn:NCTC11831_00683

14. 7-carboxy-7-carbaguanine:ammonia ligase (ADP-forming) (rxn16824_c), EC 6.3.4.20
   2-amino-4-oxo-4,7-dihydro-3H-pyrrolo[2,3-d]pyrimidine-5-carboxylate + ATP + NH3 => 7-Cyano-7-deazaguanine + H2O + ADP + Phosphate + H+  (cytosol)
   Genes: vdn:NCTC11831_01679